Organism: Spirodela polyrhiza
Source: MapMan bin assignment (MapMan store resource 545)

Genes assigned to this bin (2):
- spipo8g0015600
- spipo23g0036300

MapMan bin: Cellular respiration > oxidative phosphorylation > alternative NAD(P)H dehydrogenase activities > type-II NAD(P)H dehydrogenase activities > NAD(P)H dehydrogenase (NDA)
Identifier: 2.4.2.1.1
Parent bin: Cellular respiration > oxidative phosphorylation > alternative NAD(P)H dehydrogenase activities > type-II NAD(P)H dehydrogenase activities
